Siroheme biosynthesis in Thermosinus carboxydivorans Nor1

Class: Porphyrin-containing compound metabolism. Proteins placed by automatic annotation (unreviewed entries).

Sub-pathway: sirohydrochlorin from precorrin-2
Step 1 of 1: precorrin-2 dehydrogenase (EC 1.3.1.76). Genes: TcarDRAFT_0740 (A1HSI2)
  precorrin-2 + NAD(+) = sirohydrochlorin + NADH + 2 H(+) [RHEA:15613]
